Pathway: Protein export - Penicillium digitatum
KEGG pathway pdp03060
Organism: Penicillium digitatum (Eukaryotes > Fungi > Ascomycetes > Eurotiomycetes)
Genes are placed on KEGG's reference pathway by orthology. The organism may not use every step.
Class: Genetic Information Processing > Folding, sorting and degradation

The protein export is the active transport of proteins from the cytoplasm to the exterior of the cell, or to the periplasmic compartment in Gram-negative bacteria. The sec dependent pathway is the general protein export system that transports newly synthesized proteins into or across the cell membrane. The translocation channel is formed from a conserved trimeric membrane protein complex, called the Sec61/SecY complex. The twin-arginine translocation (Tat) pathway is another protein transport system that transports folded proteins in bacteria, archaea, and chloroplasts. Many Tat systems comprise three functionally different membrane proteins, TatA, TatB, and TatC, but TatA and TatE seem to have overlapping functions, with TatA having by far the more important role.

Genes
  PDIP_51220: Mitochondrial export translocase Oxa1, putative [K03217]
  PDIP_53710: Signal recognition particle protein SRP54 [K03106; EC 3.6.5.4]
  PDIP_52180: Protein transport protein Sec61 alpha subunit, putative [K10956]
  PDIP_20290: Translocon protein Sec61beta, putative [K09481]
  PDIP_09410: Protein translocation complex subunit Sss1, putative [K07342]
  PDIP_89040: Translocation protein Sec62, putative [K12275]
  PDIP_65740: Protein translocation complex component (Npl1), putative [K09540]
  PDIP_80020: hypothetical protein [K09490; EC 5.6.1.10]
  PDIP_07910: Signal recognition particle 14kD protein, putative [K03104]
  PDIP_24910: Signal recognition particle protein, putative [K03108]
  PDIP_21280: Signal recognition particle, putative [K03107]
  PDIP_11660: Signal recognition particle 19 kDa protein, putative [K03105]
  PDIP_17130: Signal sequence receptor alpha subunit, putative [K13431]
  PDIP_14490: SRP receptor beta subunit, putative [K12272]
  PDIP_29690: ATPase GET3 [K01551; EC 7.3.2.7, 7.3.-.-]
  PDIP_18710: hypothetical protein [K23387]
  PDIP_47670: hypothetical protein [K23388]
  PDIP_40080: Hsc70 cochaperone (SGT), putative [K16365]
  PDIP_14100: Protein get1 [K22384]
  PDIP_33470: hypothetical protein [K22386]
  PDIP_84590: hypothetical protein [K27164]
  PDIP_47860: Phosphate transporter (Pho88), putative [K27165]
  PDIP_22470: Microsomal signal peptidase Spc12, putative [K12946; EC 3.4.-.-]
  PDIP_74420: Signal peptidase I [K13280; EC 3.4.21.89]
  PDIP_24030: Mitochondrial inner membrane protease subunit Imp2, putative [K09648; EC 3.4.21.-]
